A KEGG organism pathway
Organism: Drosophila persimilis (Eukaryotes > Animals > Insects > Diptera)
The steps and any description are KEGG's general ones. This genome's genes are matched to them by orthology.

Reaction sequence 1
1) Pyruvate + Thiamin diphosphate => 2-(alpha-Hydroxyethyl)thiamine diphosphate. Pyruvate + Thiamin diphosphate <=> 2-(alpha-Hydroxyethyl)thiamine diphosphate + CO2 (R00014, EC 1.2.4.1). Catalysed by pyruvate dehydrogenase E1 component subunit alpha: 6588853, Pdha (6597347), 6597348; pyruvate dehydrogenase E1 component subunit beta: Pdhb (6587419).
2) 2-(alpha-Hydroxyethyl)thiamine diphosphate + Enzyme N6-(lipoyl)lysine <=> [Dihydrolipoyllysine-residue acetyltransferase] S-acetyldihydrolipoyllysine + Thiamin diphosphate (R03270, EC 1.2.4.1). Catalysed by pyruvate dehydrogenase E1 component subunit alpha: 6588853, Pdha, 6597348; pyruvate dehydrogenase E1 component subunit beta: Pdhb.
3) [Dihydrolipoyllysine-residue acetyltransferase] S-acetyldihydrolipoyllysine => Acetyl-CoA + Enzyme N6-(dihydrolipoyl)lysine. Acetyl-CoA + Enzyme N6-(dihydrolipoyl)lysine <=> CoA + [Dihydrolipoyllysine-residue acetyltransferase] S-acetyldihydrolipoyllysine (R02569, EC 2.3.1.12). Catalysed by pyruvate dehydrogenase E2 component (dihydrolipoyllysine-residue acetyltransferase): muc (6593639).
Alternative to steps 1-3: Pyruvate => Acetyl-CoA. Pyruvate + CoA + NAD+ <=> Acetyl-CoA + CO2 + NADH + H+ (R00209, EC 1.2.1.104). Catalysed by pyruvate dehydrogenase E1 component subunit alpha: 6588853, Pdha, 6597348; pyruvate dehydrogenase E1 component subunit beta: Pdhb; dihydrolipoyl dehydrogenase: 6598891; pyruvate dehydrogenase E2 component (dihydrolipoyllysine-residue acetyltransferase): muc.
4) Enzyme N6-(dihydrolipoyl)lysine <=> Enzyme N6-(lipoyl)lysine. Enzyme N6-(dihydrolipoyl)lysine + NAD+ <=> Enzyme N6-(lipoyl)lysine + NADH + H+ (R07618, EC 1.8.1.4). Catalysed by dihydrolipoyl dehydrogenase: 6598891.

Reaction sequence 2
1) Glycine + Lipoylprotein <=> [Protein]-S8-aminomethyldihydrolipoyllysine + CO2 (R03425, EC 1.4.4.2). Catalysed by glycine cleavage system P protein (glycine dehydrogenase): 6587657.
2) [Protein]-S8-aminomethyldihydrolipoyllysine + Tetrahydrofolate <=> Dihydrolipoylprotein + 5,10-Methylenetetrahydrofolate + Ammonia (R04125, EC 2.1.2.10). Catalysed by glycine cleavage system T protein (aminomethyltransferase): 6596646.
3) Dihydrolipoylprotein <=> Lipoylprotein. Dihydrolipoylprotein + NAD+ <=> Lipoylprotein + NADH + H+ (R03815, EC 1.8.1.4). Catalysed by dihydrolipoyl dehydrogenase: 6598891.
4) From the substrate of step 2: Glycine + Tetrahydrofolate => Ammonia + 5,10-Methylenetetrahydrofolate. Glycine + Tetrahydrofolate + NAD+ <=> 5,10-Methylenetetrahydrofolate + Ammonia + CO2 + NADH + H+ (R01221, EC 1.4.1.27). Catalysed by glycine cleavage system P protein (glycine dehydrogenase): 6587657; dihydrolipoyl dehydrogenase: 6598891; glycine cleavage system T protein (aminomethyltransferase): 6596646; glycine cleavage system H protein: ppl (6601139).

Reaction sequence 3
1) Octanoyl-[acp] => [Glycine cleavage system H]-N6-octanoyl-L-lysine. Octanoyl-[acp] + Glycine cleavage system H <=> [Glycine cleavage system H]-N6-octanoyl-L-lysine + Acyl-carrier protein (R12428, EC 2.3.1.181). Catalysed by lipoyl(octanoyl) transferase 2: Lipt2 (6592089).
2) [Glycine cleavage system H]-N6-octanoyl-L-lysine => Dihydrolipoylprotein. [Glycine cleavage system H]-N6-octanoyl-L-lysine + [Fe-S] cluster scaffold protein carrying a [4Fe-4S]2+ cluster + 2 S-Adenosyl-L-methionine + 2 Reduced [2Fe-2S] ferredoxin + 8 H+ <=> Dihydrolipoylprotein + [Fe-S] cluster scaffold protein + 2 Hydrogen sulfide + 4 Fe2+ + 2 L-Methionine + 2 5'-Deoxyadenosine + 2 Oxidized [2Fe-2S] ferredoxin (R12424, EC 2.8.1.8). Catalysed by lipoyl synthase: Las (6603340).
3) Dihydrolipoylprotein => Enzyme N6-(dihydrolipoyl)lysine. Dihydrolipoylprotein + Lipoyl-carrier protein E2 <=> Glycine cleavage system H + Enzyme N6-(dihydrolipoyl)lysine (R12432, EC 2.3.1.204). Catalysed by lipoyltransferase 1: Lipt1 (6590519).

Reaction sequence 4
1) Octanoyl-[acp] => [Lipoyl-carrier protein E2]-N6-octanoyl-L-lysine. Octanoyl-[acp] + Lipoyl-carrier protein E2 <=> [Lipoyl-carrier protein E2]-N6-octanoyl-L-lysine + Acyl-carrier protein (R12427, EC 2.3.1.181). Catalysed by lipoyltransferase 1: Lipt1.
2) [Lipoyl-carrier protein E2]-N6-octanoyl-L-lysine => Enzyme N6-(dihydrolipoyl)lysine. [Lipoyl-carrier protein E2]-N6-octanoyl-L-lysine + [Fe-S] cluster scaffold protein carrying a [4Fe-4S]2+ cluster + 2 S-Adenosyl-L-methionine + 2 Reduced [2Fe-2S] ferredoxin + 8 H+ <=> Enzyme N6-(dihydrolipoyl)lysine + [Fe-S] cluster scaffold protein + 2 Hydrogen sulfide + 4 Fe2+ + 2 L-Methionine + 2 5'-Deoxyadenosine + 2 Oxidized [2Fe-2S] ferredoxin (R12423, EC 2.8.1.8). Catalysed by lipoyl synthase: Las.
3) From the substrate of step 1: Octanoyl-[acp] => [Glycine cleavage system H]-N6-octanoyl-L-lysine. Reaction R12428 (Lipt2), as in step 1 of reaction sequence 3.
4) [Glycine cleavage system H]-N6-octanoyl-L-lysine => Dihydrolipoylprotein. Reaction R12424 (Las), as in step 2 of reaction sequence 3.

Further reactions
Links Enzyme N6-(dihydrolipoyl)lysine + 2-Methylpropanoyl-CoA and [Dihydrolipoyllysine-residue (2-methylpropanoyl)transferase] S-(2-methylpropanoyl)dihydrolipoyllysine. 2-Methylpropanoyl-CoA + Enzyme N6-(dihydrolipoyl)lysine <=> CoA + [Dihydrolipoyllysine-residue (2-methylpropanoyl)transferase] S-(2-methylpropanoyl)dihydrolipoyllysine (R02662, EC 2.3.1.168). Catalysed by 2-oxoisovalerate dehydrogenase E2 component (dihydrolipoyl transacylase): Dbct (6600400).
Links Enzyme N6-(dihydrolipoyl)lysine + (S)-2-Methylbutanoyl-CoA and [Dihydrolipoyllysine-residue (2-methylpropanoyl)transferase] S-(2-methylbutanoyl)dihydrolipoyllysine. (S)-2-Methylbutanoyl-CoA + Enzyme N6-(dihydrolipoyl)lysine <=> CoA + [Dihydrolipoyllysine-residue (2-methylpropanoyl)transferase] S-(2-methylbutanoyl)dihydrolipoyllysine (R03174, EC 2.3.1.168). Catalysed by 2-oxoisovalerate dehydrogenase E2 component (dihydrolipoyl transacylase): Dbct.
Links Enzyme N6-(dihydrolipoyl)lysine + 3-Methylbutanoyl-CoA and [Dihydrolipoyllysine-residue (2-methylpropanoyl)transferase] S-(3-methylbutanoyl)dihydrolipoyllysine. 3-Methylbutanoyl-CoA + Enzyme N6-(dihydrolipoyl)lysine <=> CoA + [Dihydrolipoyllysine-residue (2-methylpropanoyl)transferase] S-(3-methylbutanoyl)dihydrolipoyllysine (R04097, EC 2.3.1.168). Catalysed by 2-oxoisovalerate dehydrogenase E2 component (dihydrolipoyl transacylase): Dbct.
2-Oxoglutarate + Thiamin diphosphate => 3-Carboxy-1-hydroxypropyl-ThPP. 2-Oxoglutarate + Thiamin diphosphate <=> 3-Carboxy-1-hydroxypropyl-ThPP + CO2 (R00621, EC 1.2.4.2). Catalysed by 2-oxoglutarate dehydrogenase E1 component: Nc73EF (6600538), 6600630.
3-Carboxy-1-hydroxypropyl-ThPP + Enzyme N6-(lipoyl)lysine <=> [Dihydrolipoyllysine-residue succinyltransferase] S-succinyldihydrolipoyllysine + Thiamin diphosphate (R03316, EC 1.2.4.2). Catalysed by 2-oxoglutarate dehydrogenase E1 component: Nc73EF, 6600630.
Links Thiamin diphosphate + 3-Methyl-2-oxobutanoic acid and 2-Methyl-1-hydroxypropyl-ThPP. 3-Methyl-2-oxobutanoic acid + Thiamin diphosphate <=> 2-Methyl-1-hydroxypropyl-ThPP + CO2 (R07599, EC 1.2.4.4). Catalysed by 2-oxoisovalerate dehydrogenase E1 component subunit alpha: BckdhA (6591427); 2-oxoisovalerate dehydrogenase E1 component subunit beta: BckdhB (6597984).
Links 2-Methyl-1-hydroxypropyl-ThPP + Enzyme N6-(lipoyl)lysine and Thiamin diphosphate + [Dihydrolipoyllysine-residue (2-methylpropanoyl)transferase] S-(2-methylpropanoyl)dihydrolipoyllysine. 2-Methyl-1-hydroxypropyl-ThPP + Enzyme N6-(lipoyl)lysine <=> [Dihydrolipoyllysine-residue (2-methylpropanoyl)transferase] S-(2-methylpropanoyl)dihydrolipoyllysine + Thiamin diphosphate (R07600, EC 1.2.4.4). Catalysed by 2-oxoisovalerate dehydrogenase E1 component subunit alpha: BckdhA; 2-oxoisovalerate dehydrogenase E1 component subunit beta: BckdhB.
Links Thiamin diphosphate + 4-Methyl-2-oxopentanoate and 3-Methyl-1-hydroxybutyl-ThPP. 4-Methyl-2-oxopentanoate + Thiamin diphosphate <=> 3-Methyl-1-hydroxybutyl-ThPP + CO2 (R07601, EC 1.2.4.4). Catalysed by 2-oxoisovalerate dehydrogenase E1 component subunit alpha: BckdhA; 2-oxoisovalerate dehydrogenase E1 component subunit beta: BckdhB.
Links 3-Methyl-1-hydroxybutyl-ThPP + Enzyme N6-(lipoyl)lysine and Thiamin diphosphate + [Dihydrolipoyllysine-residue (2-methylpropanoyl)transferase] S-(3-methylbutanoyl)dihydrolipoyllysine. 3-Methyl-1-hydroxybutyl-ThPP + Enzyme N6-(lipoyl)lysine <=> [Dihydrolipoyllysine-residue (2-methylpropanoyl)transferase] S-(3-methylbutanoyl)dihydrolipoyllysine + Thiamin diphosphate (R07602, EC 1.2.4.4). Catalysed by 2-oxoisovalerate dehydrogenase E1 component subunit alpha: BckdhA; 2-oxoisovalerate dehydrogenase E1 component subunit beta: BckdhB.
Links Thiamin diphosphate + (S)-3-Methyl-2-oxopentanoic acid and 2-Methyl-1-hydroxybutyl-ThPP. (S)-3-Methyl-2-oxopentanoic acid + Thiamin diphosphate <=> 2-Methyl-1-hydroxybutyl-ThPP + CO2 (R07603, EC 1.2.4.4). Catalysed by 2-oxoisovalerate dehydrogenase E1 component subunit alpha: BckdhA; 2-oxoisovalerate dehydrogenase E1 component subunit beta: BckdhB.
Links 2-Methyl-1-hydroxybutyl-ThPP + Enzyme N6-(lipoyl)lysine and Thiamin diphosphate + [Dihydrolipoyllysine-residue (2-methylpropanoyl)transferase] S-(2-methylbutanoyl)dihydrolipoyllysine. 2-Methyl-1-hydroxybutyl-ThPP + Enzyme N6-(lipoyl)lysine <=> [Dihydrolipoyllysine-residue (2-methylpropanoyl)transferase] S-(2-methylbutanoyl)dihydrolipoyllysine + Thiamin diphosphate (R07604, EC 1.2.4.4). Catalysed by 2-oxoisovalerate dehydrogenase E1 component subunit alpha: BckdhA; 2-oxoisovalerate dehydrogenase E1 component subunit beta: BckdhB.
Thiamin diphosphate + 2-Oxoadipate => 4-Carboxy-1-hydroxybutyryl-ThPP. 2-Oxoadipate + Thiamin diphosphate <=> 4-Carboxy-1-hydroxybutyryl-ThPP + CO2 (R13166, EC 1.2.4.-). Catalysed by 2-oxoadipate dehydrogenase E1 component: 6595098.
4-Carboxy-1-hydroxybutyryl-ThPP + Enzyme N6-(lipoyl)lysine <=> [Dihydrolipoyllysine-residue succinyltransferase] S-glutaryldihydrolipoyllysine + Thiamin diphosphate (R13167, EC 1.2.4.-). Catalysed by 2-oxoadipate dehydrogenase E1 component: 6595098.
[Dihydrolipoyllysine-residue succinyltransferase] S-glutaryldihydrolipoyllysine => Enzyme N6-(dihydrolipoyl)lysine + Glutaryl-CoA. Glutaryl-CoA + Enzyme N6-(dihydrolipoyl)lysine <=> CoA + [Dihydrolipoyllysine-residue succinyltransferase] S-glutaryldihydrolipoyllysine (R02571, EC 2.3.1.61). Catalysed by 2-oxoglutarate dehydrogenase E2 component (dihydrolipoamide succinyltransferase): 6594612.
[Dihydrolipoyllysine-residue succinyltransferase] S-succinyldihydrolipoyllysine => Succinyl-CoA + Enzyme N6-(dihydrolipoyl)lysine. Succinyl-CoA + Enzyme N6-(dihydrolipoyl)lysine <=> CoA + [Dihydrolipoyllysine-residue succinyltransferase] S-succinyldihydrolipoyllysine (R02570, EC 2.3.1.61). Catalysed by 2-oxoglutarate dehydrogenase E2 component (dihydrolipoamide succinyltransferase): 6594612.
Lipoyl-AMP => Enzyme N6-(lipoyl)lysine. Lipoyl-AMP + Lipoyl-carrier protein E2 <=> Enzyme N6-(lipoyl)lysine + AMP (R12450). Catalysed by lipoyltransferase 1: Lipt1.

This pathway is Lipoic acid metabolism - Drosophila persimilis.
KEGG pathway dpe00785
Class: Metabolism > Metabolism of cofactors and vitamins

Modules complete in this genome
Glycine cleavage system (M00621)
Pyruvate oxidation, pyruvate => acetyl-CoA (M00307)
Lipoic acid biosynthesis, eukaryotes, octanoyl-ACP => dihydrolipoyl-H (M00882)
Lipoic acid biosynthesis, animals and bacteria, octanoyl-ACP => dihydrolipoyl-H => dihydrolipoyl-E2 (M00883)
